Transport in Stanieria cyanosphaera PCC 7437
Subsystem of EMBL GEMs Stanieria cyanosphaera PCC 7437, a genome-scale metabolic model of Stanieria cyanosphaera PCC 7437. It holds 40 reactions and 28 genes.
The model file names no subsystems; reactions are grouped by the subsystem or pathway that their identifiers have in BiGG, VMH, KEGG or MetaCyc, so a group may be only a fragment of its pathway.

reaction | equation | compartment | EC | gene rule | PMID
4-hydroxy-L-threonine transport | 4-Hydroxy-L-threonine [extracellular space] ⇌ 4-Hydroxy-L-threonine [periplasm] | several | - | - | -
4 aminobenzoate extracellular to cytosol | 4-Aminobenzoate [extracellular space] ⇌ 4-Aminobenzoate [cytosol] | several | - | - | -
Agmatine/putrescine antiporter (periplasm) | Putrescine [cytosol] + Agmatine [periplasm] ⇌ Agmatine [cytosol] + Putrescine [periplasm] | several | - | WP_015195277.1 | -
L-arabinose transport via proton symport | L-Arabinose [extracellular space] + H+ [extracellular space] ⇌ L-Arabinose [cytosol] + H+ [cytosol] | several | - | WP_015194921.1 | -
Calcium efflux  via ABC system | ATP [cytosol] + Calcium [cytosol] + H2O [cytosol] → ADP [cytosol] + H+ [cytosol] + Phosphate [cytosol] + Calcium [extracellular space] | several | 3.6.3, 3.6.3.8 | WP_015193279.1 | -
Cadminum transport out via antiport | Cadmium [cytosol] + H+ [extracellular space] + Potassium [extracellular space] → H+ [cytosol] + Potassium [cytosol] + Cadmium [extracellular space] | several | - | WP_015212133.1 | -
Citrate transport in via Ni complex | Citrate [extracellular space] + H+ [extracellular space] + Nickel [extracellular space] → Citrate [cytosol] + H+ [cytosol] + Nickel [cytosol] | several | - | - | -
Copper export via ATPase | ATP [cytosol] + Cu2+ [cytosol] + H2O [cytosol] → ADP [cytosol] + H+ [cytosol] + Phosphate [cytosol] + Cu2+ [extracellular space] | several | 3.6.3.4 | WP_015212111.1 or WP_041620561.1 | -
Dodecanoate transport via proton symport | Dodecanoate (n-C12:0) [periplasm] + H+ [periplasm] → Dodecanoate (n-C12:0) [cytosol] + H+ [cytosol] | several | - | - | -
Iron (II) transport via ABC system | ATP [cytosol] + H2O [cytosol] + Fe2+ [extracellular space] → ADP [cytosol] + Fe2+ [cytosol] + H+ [cytosol] + Phosphate [cytosol] | several | - | WP_015195048.1 | -
D galactose transport in via proton symport | D-Galactose [extracellular space] + H+ [extracellular space] → D-Galactose [cytosol] + H+ [cytosol] | several | - | WP_015194921.1 | -
Galactitol transport via PEP:Pyr PTS | Phosphoenolpyruvate [cytosol] + Galactitol [extracellular space] → Galactitol 1-phosphate [cytosol] + Pyruvate [cytosol] | several | - | - | -
D-gluconate transport via proton symport, reversible | D-Gluconate [extracellular space] + H+ [extracellular space] ⇌ D-Gluconate [cytosol] + H+ [cytosol] | several | - | - | -
Glycine transport via ABC system | ATP [cytosol] + H2O [cytosol] + Glycine [periplasm] → ADP [cytosol] + Glycine [cytosol] + H+ [cytosol] + Phosphate [cytosol] | several | - | (WP_015191658.1 and WP_015192283.1 and WP_015192284.1 and WP_015194577.1) or (WP_015191416.1 and WP_015191527.1 and WP_015191826.1 and WP_015193484.1 and WP_015194770.1) | -
Glycine betaine transport via proton symport, reversible | Glycine betaine [extracellular space] + H+ [extracellular space] ⇌ Glycine betaine [cytosol] + H+ [cytosol] | several | - | - | -
Sn-Glycerol 3-phosphate transport via ABC system | ATP [cytosol] + H2O [cytosol] + Glycerol 3-phosphate [extracellular space] → ADP [cytosol] + Glycerol 3-phosphate [cytosol] + H+ [cytosol] + Phosphate [cytosol] | several | 3.6.3.20 | WP_015191400.1 and WP_015193482.1 and WP_015195332.1 | -
Hexadecanoate transport via proton symport | H+ [periplasm] + Hexadecanoate (n-C16:0) [periplasm] → H+ [cytosol] + Hexadecanoate (n-C16:0) [cytosol] | several | - | WP_015191433.1 | -
Indoleacetaldehyde transport  extracellular | Indole 3 acetaldehyde [cytosol] ⇌ Indole 3 acetaldehyde [extracellular space] | several | - | - | -
Potassium transport via uniport (facilitated diffusion) | Potassium [extracellular space] → Potassium [cytosol] | several | - | WP_015195415.1 | -
MALTHPabc | ATP [cytosol] + H2O [cytosol] + Maltoheptaose [extracellular space] → ADP [cytosol] + H+ [cytosol] + Maltoheptaose [cytosol] + Phosphate [cytosol] | several | - | - | -
Magnesium transport in/out via permease (no H+) | Magnesium [extracellular space] → Magnesium [cytosol] | several | - | WP_015191908.1 | -
Ammonia ireversible transport (periplasm) | H+ [periplasm] + Ammonium [periplasm] → H+ [cytosol] + Ammonium [cytosol] | several | - | WP_015193527.1 | -
Nitrate transport in via proton symport | H+ [extracellular space] + Nitrate [extracellular space] → H+ [cytosol] + Nitrate [cytosol] | several | - | WP_015192770.1 | -
Nitrate transport in via nitrite antiport | Nitrite [cytosol] + Nitrate [extracellular space] → Nitrate [cytosol] + Nitrite [extracellular space] | several | - | WP_015192770.1 | -
O-antigen unit (O5) translocase | H+ [periplasm] + Undecaprenyl diphosphate galactose-rhamnose-mannose-abequose-acetyl [cytosol] → H+ [cytosol] + Undecaprenyl diphosphate galactose-rhamnose-mannose-abequose-acetyl [periplasm] | several | - | - | -
O-antigen unit (O5) translocase | Undecaprenyl diphosphate galactose-rhamnose-mannose-abequose-acetyl [periplasm] → Undecaprenyl diphosphate galactose-rhamnose-mannose-abequose-acetyl [extracellular space] | several | - | - | -
Octadecanoate transport via proton symport | H+ [periplasm] + Octadecanoate (n-C18:0) [periplasm] → H+ [cytosol] + Octadecanoate (n-C18:0) [cytosol] | several | - | - | -
Octadecenoate transport via proton symport | H+ [periplasm] + Octadecenoate (n-C18:1) [periplasm] → H+ [cytosol] + Octadecenoate (n-C18:1) [cytosol] | several | - | - | -
PACt2r | H+ [extracellular space] + Phenylacetic acid [extracellular space] ⇌ H+ [cytosol] + Phenylacetic acid [cytosol] | several | - | - | -
L phenylalanine reversible transport via proton symport | H+ [extracellular space] + L-Phenylalanine [extracellular space] ⇌ H+ [cytosol] + L-Phenylalanine [cytosol] | several | - | - | -
Phosphate transport via ABC system | ATP [cytosol] + H2O [cytosol] + Phosphate [extracellular space] → ADP [cytosol] + H+ [cytosol] + 2 Phosphate [cytosol] | several | 3.6.3.27 | WP_015191408.1 | -
O Phospho L serine transport in via proton symport | H+ [extracellular space] + O-Phospho-L-serine [extracellular space] ⇌ H+ [cytosol] + O-Phospho-L-serine [cytosol] | several | - | - | -
L-serine transport via ABC system (periplasm) | ATP [cytosol] + H2O [cytosol] + L-Serine [periplasm] → ADP [cytosol] + H+ [cytosol] + Phosphate [cytosol] + L-Serine [cytosol] | several | - | WP_015191416.1 and WP_015191527.1 and WP_015191826.1 and WP_015193484.1 and WP_015194770.1 | -
Sulfate transport in via proton symport | H+ [extracellular space] + Sulfate [extracellular space] → H+ [cytosol] + Sulfate [cytosol] | several | - | WP_015191708.1 or WP_015195098.1 | -
Sulfur diffusion | Sulfur [extracellular space] ⇌ Sulfur [cytosol] | several | - | none (spontaneous) | -
Sulfate transport via ABC system | ATP [cytosol] + H2O [cytosol] + Sulfate [extracellular space] → ADP [cytosol] + H+ [cytosol] + Phosphate [cytosol] + Sulfate [cytosol] | several | 3.6.3.25 | WP_015193105.1 | -
Thymidine transport in via proton symport | H+ [extracellular space] + Thymidine [extracellular space] → H+ [cytosol] + Thymidine [cytosol] | several | - | - | -
Thiosulfate transport via ABC system | ATP [cytosol] + H2O [cytosol] + Thiosulfate [extracellular space] → ADP [cytosol] + H+ [cytosol] + Phosphate [cytosol] + Thiosulfate [cytosol] | several | 3.6.3.25 | WP_015193105.1 | -
Tetradecanoate transport via proton symport | H+ [periplasm] + Tetradecanoate (n-C14:0) [periplasm] → H+ [cytosol] + Tetradecanoate (n-C14:0) [cytosol] | several | - | - | -
Zinc transport out via antiport | Zinc [cytosol] + H+ [extracellular space] + Potassium [extracellular space] → H+ [cytosol] + Potassium [cytosol] + Zinc [extracellular space] | several | - | WP_015212133.1 | -